LOC101488241 targets
Cicer arietinum, PlantRegMap

Method: promoter scan with the factor's binding motif, no further support

Genes with the motif in their promoter (514):
LOC101488247, LOC101488299, LOC101488311, LOC101488356, LOC101488392, LOC101488415, LOC101488554, LOC101488608, LOC101488676, LOC101488741, LOC101488797, LOC101488912, LOC101489032, LOC101489035, LOC101489048, LOC101489151, LOC101489166, LOC101489229, LOC101489272, LOC101489318, LOC101489403, LOC101489418, LOC101489439, LOC101489445, LOC101489543,
LOC101489598, LOC101489644, LOC101489752, LOC101489762, LOC101489768, LOC101489793, LOC101489805, LOC101489880, LOC101489951, LOC101490031, LOC101490083, LOC101490200, LOC101490284, LOC101490307, LOC101490393, LOC101490396, LOC101490420, LOC101490500, LOC101490505, LOC101490511, LOC101490553, LOC101490784, LOC101490816, LOC101490871, LOC101490920,
LOC101490937, LOC101490965, LOC101490998, LOC101491233, LOC101491251, LOC101491269, LOC101491330, LOC101491336, LOC101491411, LOC101491413, LOC101491441, LOC101491461, LOC101491472, LOC101491624, LOC101491765, LOC101491783, LOC101491830, LOC101491845, LOC101491881, LOC101491889, LOC101491940, LOC101492007, LOC101492185, LOC101492326, LOC101492327,
LOC101492335, LOC101492367, LOC101492448, LOC101492643, LOC101492667, LOC101492671, LOC101492698, LOC101492759, LOC101492843, LOC101492864, LOC101492867, LOC101492926, LOC101492968, LOC101492998, LOC101493047, LOC101493108, LOC101493199, LOC101493282, LOC101493305, LOC101493399, LOC101493585, LOC101493684, LOC101493692, LOC101493818, LOC101493966,
LOC101494086, LOC101494156, LOC101494201, LOC101494289, LOC101494300, LOC101494526, LOC101494542, LOC101494596, LOC101494767, LOC101494796, LOC101494825, LOC101494829, LOC101494924, LOC101495106, LOC101495126, LOC101495145, LOC101495154, LOC101495175, LOC101495214, LOC101495324, LOC101495468, LOC101495675, LOC101495703, LOC101495771, LOC101495789,
LOC101495859, LOC101495899, LOC101496320, LOC101496336, LOC101496407, LOC101496466, LOC101496598, LOC101496629, LOC101496638, LOC101496642, LOC101496698, LOC101496796, LOC101496807, LOC101496891, LOC101497037, LOC101497058, LOC101497069, LOC101497145, LOC101497165, LOC101497269, LOC101497284, LOC101497295, LOC101497359, LOC101497463, LOC101497550,
LOC101497605, LOC101497947, LOC101498072, LOC101498073, LOC101498089, LOC101498122, LOC101498156, LOC101498169, LOC101498297, LOC101498332, LOC101498351, LOC101498449, LOC101498457, LOC101498461, LOC101498482, LOC101498495, LOC101498595, LOC101498650, LOC101498686, LOC101498844, LOC101498908, LOC101499062, LOC101499124, LOC101499187, LOC101499212,
LOC101499240, LOC101499290, LOC101499312, LOC101499410, LOC101499542, LOC101499591, LOC101499631, LOC101499862, LOC101499877, LOC101499908, LOC101500018, LOC101500062, LOC101500106, LOC101500131, LOC101500140, LOC101500158, LOC101500198, LOC101500250, LOC101500371, LOC101500373, LOC101500405, LOC101500427, LOC101500602, LOC101500653, LOC101500660,
LOC101500717, LOC101500718, LOC101500740, LOC101501047, LOC101501061, LOC101501078, LOC101501102, LOC101501209, LOC101501216, LOC101501231, LOC101501310, LOC101501336, LOC101501357, LOC101501364, LOC101501406, LOC101501465, LOC101501510, LOC101501583, LOC101501661, LOC101501719, LOC101501725, LOC101501786, LOC101501817, LOC101501838, LOC101501943,
LOC101501944, LOC101501973, LOC101501974, LOC101502054, LOC101502068, LOC101502077, LOC101502087, LOC101502112, LOC101502120, LOC101502141, LOC101502216, LOC101502245, LOC101502484, LOC101502534, LOC101502687, LOC101502955, LOC101502987, LOC101503041, LOC101503043, LOC101503136, LOC101503155, LOC101503159, LOC101503260, LOC101503273, LOC101503305,
LOC101503388, LOC101503495, LOC101503529, LOC101503539, LOC101503560, LOC101503628, LOC101503652, LOC101503658, LOC101503772, LOC101503778, LOC101503826, LOC101503841, LOC101503871, LOC101503893, LOC101503924, LOC101503954, LOC101503996, LOC101504037, LOC101504125, LOC101504156, LOC101504161, LOC101504167, LOC101504298, LOC101504428, LOC101504451,
LOC101504568, LOC101504714, LOC101504808, LOC101504830, LOC101504842, LOC101504870, LOC101504874, LOC101505025, LOC101505030, LOC101505039, LOC101505071, LOC101505157, LOC101505272, LOC101505275, LOC101505310, LOC101505411, LOC101505552, LOC101505637, LOC101505690, LOC101505796, LOC101505956, LOC101506013, LOC101506048, LOC101506134, LOC101506141,
LOC101506174, LOC101506206, LOC101506252, LOC101506331, LOC101506470, LOC101506477, LOC101506517, LOC101506643, LOC101506696, LOC101506735, LOC101506782, LOC101506802, LOC101506806, LOC101506867, LOC101506907, LOC101506951, LOC101506965, LOC101507133, LOC101507134, LOC101507148, LOC101507222, LOC101507248, LOC101507396, LOC101507486, LOC101507578,
LOC101507636, LOC101507641, LOC101507752, LOC101507758, LOC101507787, LOC101507805, LOC101507851, LOC101507930, LOC101508016, LOC101508151, LOC101508329, LOC101508338, LOC101508374, LOC101508378, LOC101508473, LOC101508579, LOC101508648, LOC101508700, LOC101508741, LOC101508756, LOC101508782, LOC101508875, LOC101509006, LOC101509021, LOC101509126,
LOC101509300, LOC101509313, LOC101509377, LOC101509405, LOC101509528, LOC101509568, LOC101509638, LOC101509810, LOC101509832, LOC101509834, LOC101509845, LOC101509854, LOC101509913, LOC101509944, LOC101509977, LOC101510091, LOC101510125, LOC101510137, LOC101510142, LOC101510174, LOC101510224, LOC101510250, LOC101510313, LOC101510319, LOC101510423,
LOC101510491, LOC101510494, LOC101510498, LOC101510513, LOC101510556, LOC101510588, LOC101510592, LOC101510600, LOC101510631, LOC101510652, LOC101510695, LOC101510803, LOC101511039, LOC101511044, LOC101511070, LOC101511172, LOC101511208, LOC101511237, LOC101511314, LOC101511375, LOC101511497, LOC101511530, LOC101511625, LOC101511710, LOC101511756,
LOC101511785, LOC101511811, LOC101512002, LOC101512015, LOC101512029, LOC101512140, LOC101512280, LOC101512380, LOC101512381, LOC101512383, LOC101512402, LOC101513017, LOC101513035, LOC101513041, LOC101513115, LOC101513207, LOC101513209, LOC101513356, LOC101513408, LOC101513526, LOC101513618, LOC101513685, LOC101513731, LOC101513836, LOC101513843,
LOC101513883, LOC101513927, LOC101513955, LOC101513988, LOC101513989, LOC101514034, LOC101514086, LOC101514143, LOC101514182, LOC101514295, LOC101514386, LOC101514414, LOC101514443, LOC101514527, LOC101514552, LOC101514582, LOC101514612, LOC101514635, LOC101514708, LOC101514748, LOC101514754, LOC101514948, LOC101515025, LOC101515194, LOC101515211,
LOC101515289, LOC101515332, LOC101515349, LOC101515367, LOC101515404, LOC101515454, LOC101515515, LOC101515525, LOC101515599, LOC101515660, LOC101515692, LOC101515697, LOC105851203, LOC105851262, LOC105851403, LOC105851486, LOC105851492, LOC105851524, LOC105851604, LOC105851754, LOC105851776, LOC105851779, LOC105851807, LOC105851840, LOC105851856,
LOC105851877, LOC105851971, LOC105852045, LOC105852190, LOC105852197, LOC105852382, LOC105852431, LOC105852489, LOC105852494, LOC105852561, LOC105852580, LOC105852643, LOC105852649, LOC105852779, LOC105852901, LOC105852929, LOC105852979, LOC105852984, LOC105852999, LOC105853047, LOC105853052, LOC105853093, LOC105853107, rpl33, rpoB,
TRNAC-GCA, TRNAD-GUC, TRNAE-CUC, TRNAF-GAA, TRNAK-UUU, TRNAL-AAG, TRNAL-CAA, TRNAL-CAG, TRNAM-CAU, TRNAP-AGG, TRNAV-CAC, UGT78K5, UGT85H4, UGT91H7
